Organism: Coffea canephora. Proteins placed by automatic annotation (unreviewed entries).

Other members. Genes: GSCOC_T00029279001 (A0A068TTQ1), GSCOC_T00016847001 (A0A068V7P2)

Pathway: FMN biosynthesis (cofactor biosynthesis) in Coffea canephora.
